Organism: Vagococcus coleopterorum. Proteins placed by automatic annotation (unreviewed entries).

Sub-pathway: chorismate from D-erythrose 4-phosphate and phosphoenolpyruvate
Step 2 of 7: 3-dehydroquinate synthase (EC 4.2.3.4). Genes: aroB (G7081_05445, A0A6G8ANI7)
  7-phospho-2-dehydro-3-deoxy-D-arabino-heptonate = 3-dehydroquinate + phosphate [RHEA:21968]
Step 4 of 7: shikimate dehydrogenase (NADP(+)) (EC 1.1.1.25). Genes: aroE (G7081_05435, A0A6G8ANP8)
  shikimate + NADP(+) = 3-dehydroshikimate + NADPH + H(+) [RHEA:17737]
Step 5 of 7: shikimate kinase (EC 2.7.1.71). Genes: aroK (G7081_05460, A0A6G8ANL2)
  shikimate + ATP = 3-phosphoshikimate + ADP + H(+) [RHEA:13121]
Step 6 of 7: 3-phosphoshikimate 1-carboxyvinyltransferase (EC 2.5.1.19). Genes: aroA (G7081_05455, A0A6G8ANL3)
  3-phosphoshikimate + phosphoenolpyruvate = 5-O-(1-carboxyvinyl)-3-phosphoshikimate + phosphate [RHEA:21256]
Step 7 of 7: chorismate synthase (EC 4.2.3.5). Genes: aroC (G7081_05450, A0A6G8ANB0)
  5-O-(1-carboxyvinyl)-3-phosphoshikimate = chorismate + phosphate [RHEA:21020]

Pathway: chorismate biosynthesis (metabolic intermediate biosynthesis) in Vagococcus coleopterorum.
